# Styrene degradation - Neisseria leonii
KEGG pathway nln00643
Organism: Neisseria leonii (Prokaryotes > Bacteria > Betaproteobacteria > Neisseria)
Projected from a reference pathway through KEGG orthologs, so not all of it need apply to this organism.
Only part of this genome's gene assignments is listed here.
Class: Metabolism > Xenobiotics biodegradation and metabolism

Reactions:
* 4-Maleylacetoacetate <=> 4-Fumarylacetoacetate (R03181, EC 5.2.1.2). Catalysed by maleylacetoacetate isomerase: maiA (ORY85_05795), maiA (ORY85_06405).
* Acrylamide => Acrylic acid. Acrylic acid + Ammonia <=> Acrylamide + H2O (R05551, EC 3.5.1.4). Catalysed by amidase: ORY85_09800.
* 2-Phenylacetamide => Phenylacetic acid. 2-Phenylacetamide + H2O <=> Phenylacetic acid + Ammonia (R02540, EC 3.5.1.4). Catalysed by amidase: ORY85_09800.
